EMBL GEMs Roseibacterium elongatum DSM 19469 DFL 43: Fatty acid activation
Organism: Roseibacterium elongatum DSM 19469 DFL 43
3 reactions and 3 genes.
The model file names no subsystems; reactions are grouped by the subsystem or pathway that their identifiers have in BiGG, VMH, KEGG or MetaCyc, so a group may be only a fragment of its pathway.

1. Fatty acid  CoA ligase  hexadecanoate (FACOAL160), EC 6.2.1.3
   ATP + CoA + Hexadecanoate (n-C16:0) → AMP + Palmitoyl-CoA (n-C16:0CoA) + Diphosphate  (cytosol)
   Genes: WP_025310583.1 or WP_025310920.1 or WP_025311070.1

2. Fatty acid  CoA ligase  hexadecenoate (FACOAL161)
   ATP + CoA + Hexadecenoate (n-C16:1) → AMP + Hexadecenoyl-CoA (n-C16:1CoA) + Diphosphate  (cytosol)
   Genes: WP_025310583.1 or WP_025310920.1

3. Fatty acid  CoA ligase  octadecenoate (FACOAL181)
   ATP + CoA + Octadecenoate (n-C18:1) → AMP + Octadecenoyl-CoA (n-C18:1CoA) + Diphosphate  (cytosol)
   Genes: WP_025310583.1 or WP_025310920.1

Genes: WP_025310583.1, WP_025310920.1, WP_025311070.1